Organism: Natrinema pallidum. Proteins placed by automatic annotation (unreviewed entries).

Sub-pathway: (R)-mevalonate from acetyl-CoA
Step 3 of 3: hydroxymethylglutaryl-CoA reductase (NADPH) (EC 1.1.1.34). Genes: hmgA (FGF80_15215, A0A4P9THW4)
  (R)-mevalonate + 2 NADP(+) + CoA = (3S)-3-hydroxy-3-methylglutaryl-CoA + 2 NADPH + 2 H(+) [RHEA:15989]

Pathway: (R)-mevalonate biosynthesis (metabolic intermediate biosynthesis) in Natrinema pallidum.
